Pathway: Oxidative phosphorylation - Yokenella regensburgei
KEGG pathway yre00190
Organism: Yokenella regensburgei (Prokaryotes > Bacteria > Enterobacteria > Yokenella)
Projected from a reference pathway through KEGG orthologs, so not all of it need apply to this organism.
Class: Metabolism > Energy metabolism

Reactions:
Succinate + Quinone => Fumarate + Hydroquinone. Quinone + Succinate <=> Hydroquinone + Fumarate (R02164, EC 1.3.5.1). Catalysed by succinate dehydrogenase flavoprotein subunit: sdhA (HEC60_00740); succinate dehydrogenase iron-sulfur subunit: sdhB (HEC60_00745); succinate dehydrogenase cytochrome b subunit: sdhC (HEC60_00730); succinate dehydrogenase membrane anchor subunit: sdhD (HEC60_00735); succinate dehydrogenase flavoprotein subunit: frdA (HEC60_19770); succinate dehydrogenase iron-sulfur subunit: HEC60_19765; succinate dehydrogenase subunit C: frdC (HEC60_19760); succinate dehydrogenase subunit D: frdD (HEC60_19755).
Ubiquinone + NADH + H+ => Ubiquinol + NAD+. Ubiquinone + NADH + H+ + 4 H+ <=> Ubiquinol + NAD+ + 4 H+ (R11945, EC 7.1.1.2). Catalysed by NADH-quinone oxidoreductase subunit A: nuoA (HEC60_10790); NADH-quinone oxidoreductase subunit B: nuoB (HEC60_10785); NADH-quinone oxidoreductase subunit E: nuoE (HEC60_10775); NADH-quinone oxidoreductase subunit F: nuoF (HEC60_10770); NADH-quinone oxidoreductase subunit G: nuoG (HEC60_10765); NADH-quinone oxidoreductase subunit H: nuoH (HEC60_10760); NADH-quinone oxidoreductase subunit I: nuoI (HEC60_10755); NADH-quinone oxidoreductase subunit J: nuoJ (HEC60_10750); NADH-quinone oxidoreductase subunit K: nuoK (HEC60_10745); NADH-quinone oxidoreductase subunit L: nuoL (HEC60_10740); NADH-quinone oxidoreductase subunit M: nuoM (HEC60_10735); NADH-quinone oxidoreductase subunit N: nuoN (HEC60_10730); NADH-quinone oxidoreductase subunit C/D: nuoC (HEC60_10780).

Other genes on the map:
HEC60_02870: NAD(P)/FAD-dependent oxidoreductase [K03885; EC 1.6.5.9]
HEC60_05645: NAD(P)/FAD-dependent oxidoreductase [K03885; EC 1.6.5.9]
cyoE (HEC60_22980): protoheme IX farnesyltransferase [K02257; EC 2.5.1.141]
HEC60_22985: cytochrome o ubiquinol oxidase subunit IV [K02300]
HEC60_22990: cytochrome o ubiquinol oxidase subunit III [K02299]
cyoB (HEC60_22995): cytochrome o ubiquinol oxidase subunit I [K02298; EC 7.1.1.3]
cyoA (HEC60_23000): cytochrome o ubiquinol oxidase subunit II [K02297; EC 7.1.1.3]
cydA (HEC60_00770): cytochrome ubiquinol oxidase subunit I [K00425; EC 7.1.1.7]
HEC60_05405: cytochrome ubiquinol oxidase subunit I [K00425; EC 7.1.1.7]
cydB (HEC60_00775): cytochrome d ubiquinol oxidase subunit II [K00426; EC 7.1.1.7]
cydB (HEC60_05400): cytochrome d ubiquinol oxidase subunit II [K00426; EC 7.1.1.7]
cydX (HEC60_00780): cytochrome bd-I oxidase subunit CydX [K00424; EC 7.1.1.7]
atpA (HEC60_17960): F0F1 ATP synthase subunit alpha [K02111; EC 7.1.2.2, 7.2.2.1]
atpD (HEC60_17950): F0F1 ATP synthase subunit beta [K02112; EC 7.1.2.2, 7.2.2.1]
atpG (HEC60_17955): F0F1 ATP synthase subunit gamma [K02115]
atpH (HEC60_17965): F0F1 ATP synthase subunit delta [K02113]
atpC (HEC60_17945): F0F1 ATP synthase subunit epsilon [K02114]
atpB (HEC60_17980): F0F1 ATP synthase subunit [K02108]
atpF (HEC60_17970): F0F1 ATP synthase subunit [K02109]
atpE (HEC60_17975): F0F1 ATP synthase subunit [K02110]

Modules complete in this genome:
Fumarate reductase, prokaryotes (M00150)
Cytochrome bd ubiquinol oxidase (M00153)
NADH:quinone oxidoreductase, prokaryotes (M00144)
Succinate dehydrogenase, prokaryotes (M00149)
Cytochrome o ubiquinol oxidase (M00417)
F-type ATPase, prokaryotes and chloroplasts (M00157)
